One subsystem of EMBL GEMs Lactobacillus secaliphilus DSM 17896, a genome-scale metabolic model of Lactobacillus secaliphilus DSM 17896: 3 reactions and 1 gene.
The model file names no subsystems; reactions are grouped by the subsystem or pathway that their identifiers have in BiGG, VMH, KEGG or MetaCyc, so a group may be only a fragment of its pathway.

1. Citrate lyase, EC 4.1.3.6
   Citrate => Acetate + Oxaloacetate  (cytosol)

2. Malate dehydrogenase, EC 1.1.1.37
   L-Malate + NAD+ <=> H+ + NADH + Oxaloacetate  (cytosol)
   Genes: WP_057741004.1

3. Succinyl-CoA synthetase (ADP-forming), EC 6.2.1.5
   ATP + CoA + Succinate <=> ADP + Phosphate + Succinyl-CoA  (cytosol)

Subsystem: Citric Acid Cycle